EMBL GEMs Mycobacterium gordonae DSM 44160: Central Metabolism
Organism: Mycobacterium gordonae DSM 44160
3 reactions and 5 genes.
The model file names no subsystems; reactions are grouped by the subsystem or pathway that their identifiers have in BiGG, VMH, KEGG or MetaCyc, so a group may be only a fragment of its pathway.

- Butanoyl-CoA ⇌ Isobutyryl-CoA in the cytosol. Isobutyryl-CoA mutase (EC 5.4.99.13), encoded by WP_069433419.1 and WP_069433420.1.
- Acetoacetate + Succinyl-CoA → Acetoacetyl-CoA + Succinate in the cytosol. 3-oxoacid CoA-transferase (Succinyl-CoA: acetoacetate) (EC 2.8.3.5), encoded by WP_065135764.1 and WP_069432770.1.
- ATP + Phosphate + Pyruvate → AMP + H+ + Phosphoenolpyruvate + Diphosphate in the cytosol. Pyruvate,phosphate dikinase. (EC 2.7.9.1), encoded by WP_080692172.1.